Aminoacyl-tRNA synthetases in Halocatena salina AD-1

Genome GCF_023115355.1 (Euryarchaeota); 21 of 26 orthologous groups present.

- AlaS, Alanyl-tRNA synthetase (COG0013; EC 6.1.1.7): MW046_RS08295 (WP_247992649.1, 937 aa), MW046_RS16055 (WP_247995548.1, 401 aa)
- AsnS, Aspartyl/asparaginyl-tRNA synthetase (COG0017; EC 6.1.1.22): MW046_RS08625 (WP_247992709.1, 434 aa)
- ArgS, Arginyl-tRNA synthetase (COG0018; EC 6.1.1.19): MW046_RS11540 (WP_247993254.1, 607 aa)
- CysS, Cysteinyl-tRNA synthetase (COG0215; EC 6.1.1.16): MW046_RS10975 (WP_247993145.1, 496 aa)
- GatA, Asp-tRNAAsn/Glu-tRNAGln amidotransferase A subunit or related amidase (COG0154; EC 6.3.5.7): MW046_RS00750 (WP_247993667.1, 424 aa)
- GatB, Asp-tRNAAsn/Glu-tRNAGln amidotransferase B subunit (COG0064): MW046_RS08275 (WP_247992645.1, 490 aa)
- GatC, Asp-tRNAAsn/Glu-tRNAGln amidotransferase C subunit (COG0721): MW046_RS00755 (WP_247993668.1, 92 aa)
- GRS1, Glycyl-tRNA synthetase (COG0423; EC 6.1.1.14): MW046_RS03995 (WP_247994278.1, 568 aa)
- HisS, Histidyl-tRNA synthetase (COG0124; EC 6.1.1.21): MW046_RS05060 (WP_247994474.1, 432 aa)
- IleS, Isoleucyl-tRNA synthetase (COG0060; EC 6.1.1.5): MW046_RS02785 (WP_247994047.1, 1070 aa)
- LeuS, Leucyl-tRNA synthetase (COG0495; EC 6.1.1.4): MW046_RS07870 (WP_247992569.1, 946 aa)
- LysS, Lysyl-tRNA synthetase (class I) (COG1384; EC 6.1.1.6): MW046_RS05010 (WP_247994465.1, 556 aa)
- MetG, Methionyl-tRNA synthetase (COG0143; EC 6.1.1.10): MW046_RS10550 (WP_247993067.1, 688 aa), MW046_RS18800 (WP_247995971.1, 690 aa)
- PheS, Phenylalanyl-tRNA synthetase alpha subunit (COG0016; EC 6.1.1.20): MW046_RS07735 (WP_247992548.1, 503 aa)
- PheT, Phenylalanyl-tRNA synthetase beta subunit (COG0072; EC 6.1.1.20): MW046_RS07730 (WP_247992547.1, 569 aa)
- ProS, Prolyl-tRNA synthetase (COG0442; EC 6.1.1.15): MW046_RS08425 (WP_247992672.1, 482 aa)
- SerS, Seryl-tRNA synthetase (COG0172; EC 6.1.1.11): MW046_RS00870 (WP_247993689.1, 452 aa)
- TrpS, Tryptophanyl-tRNA synthetase (COG0180; EC 6.1.1.2): MW046_RS07310 (WP_247992477.1, 394 aa), MW046_RS07975 (WP_247992589.1, 513 aa)
- TyrS, Tyrosyl-tRNA synthetase (COG0162; EC 6.1.1.1): MW046_RS01495 (WP_247993805.1, 341 aa)
- ThrS, Threonyl-tRNA synthetase (COG0441; EC 6.1.1.3): MW046_RS12630 (WP_247993461.1, 646 aa)
- ValS, Valyl-tRNA synthetase (COG0525; EC 6.1.1.9): MW046_RS06215 (WP_247994691.1, 904 aa)
Not found in this genome: AspS (COG0173), GlyS (COG0751), GlyQ (COG0752), LysU (COG1190), SepRS (COG2024)
